Other glycan degradation - Pedobacter gandavensis
KEGG pathway pgj00511
Organism: Pedobacter gandavensis (Prokaryotes > Bacteria > Bacteroidota > Pedobacter)
Genes are placed on KEGG's reference pathway by orthology. The organism may not use every step.
Class: Metabolism > Glycan biosynthesis and metabolism

[Genes]
* QG516_01235: exo-alpha-sialidase [K01186; EC 3.2.1.18]
* QG516_04100: sialidase family protein [K01186; EC 3.2.1.18]
* galB (QG516_00450): beta-galactosidase GalB [K01190; EC 3.2.1.23]
* QG516_02075: DUF4982 domain-containing protein [K01190; EC 3.2.1.23]
* QG516_06670: glycoside hydrolase family 2 TIM barrel-domain containing protein [K01190; EC 3.2.1.23]
* QG516_07600: glycoside hydrolase family 2 TIM barrel-domain containing protein [K01190; EC 3.2.1.23]
* QG516_16675: glycoside hydrolase family 2 TIM barrel-domain containing protein [K01190; EC 3.2.1.23]
* QG516_18185: glycoside hydrolase family 2 TIM barrel-domain containing protein [K01190; EC 3.2.1.23]
* QG516_19940: glycoside hydrolase family 2 TIM barrel-domain containing protein [K01190; EC 3.2.1.23]
* QG516_00085: family 20 glycosylhydrolase [K12373; EC 3.2.1.52]
* QG516_01285: family 20 glycosylhydrolase [K12373; EC 3.2.1.52]
* QG516_01940: family 20 glycosylhydrolase [K12373; EC 3.2.1.52]
* QG516_03060: beta-N-acetylhexosaminidase [K12373; EC 3.2.1.52]
* QG516_04340: beta-N-acetylhexosaminidase [K12373; EC 3.2.1.52]
* QG516_08285: family 20 glycosylhydrolase [K12373; EC 3.2.1.52]
* QG516_08370: family 20 glycosylhydrolase [K12373; EC 3.2.1.52]
* QG516_11990: family 20 glycosylhydrolase [K12373; EC 3.2.1.52]
* QG516_13045: family 20 glycosylhydrolase [K12373; EC 3.2.1.52]
* QG516_18780: family 20 glycosylhydrolase [K12373; EC 3.2.1.52]
* QG516_18785: family 20 glycosylhydrolase [K12373; EC 3.2.1.52]
* QG516_19240: beta-N-acetylhexosaminidase [K12373; EC 3.2.1.52]
* QG516_22585: family 20 glycosylhydrolase [K12373; EC 3.2.1.52]
* QG516_23530: family 20 glycosylhydrolase [K12373; EC 3.2.1.52]
* QG516_02195: alpha-L-fucosidase [K01206; EC 3.2.1.51]
* QG516_02830: alpha-L-fucosidase [K01206; EC 3.2.1.51]
* QG516_03050: alpha-L-fucosidase [K01206; EC 3.2.1.51]
* QG516_04495: alpha-L-fucosidase [K01206; EC 3.2.1.51]
* QG516_04775: alpha-L-fucosidase [K01206; EC 3.2.1.51]
* QG516_07565: alpha-L-fucosidase [K01206; EC 3.2.1.51]
* QG516_07580: alpha-L-fucosidase [K01206; EC 3.2.1.51]
* QG516_08150: alpha-L-fucosidase [K01206; EC 3.2.1.51]
* QG516_10155: alpha-L-fucosidase [K01206; EC 3.2.1.51]
* QG516_13375: alpha-L-fucosidase [K01206; EC 3.2.1.51]
* QG516_19830: alpha-L-fucosidase [K01206; EC 3.2.1.51]
* QG516_19885: alpha-L-fucosidase [K01206; EC 3.2.1.51]
* QG516_22815: alpha-L-fucosidase [K01206; EC 3.2.1.51]
* QG516_00070: glycoside hydrolase N-terminal domain-containing protein [K15923; EC 3.2.1.51]
* QG516_07595: glycoside hydrolase family 95 protein [K15923; EC 3.2.1.51]
* QG516_07665: glycoside hydrolase N-terminal domain-containing protein [K15923; EC 3.2.1.51]
* QG516_05065: N(4)-(beta-N-acetylglucosaminyl)-L-asparaginase [K01444; EC 3.5.1.26]
* QG516_17915: glycoside hydrolase family 30 beta sandwich domain-containing protein [K01201; EC 3.2.1.45]
